Path2Models BMID000000140771: Folate biosynthesis
Organism: Acinetobacter sp. (strain ADP1)
28 reactions and 27 genes.
The model assigns no subsystems; reactions are grouped by the KEGG pathway of their KEGG reaction, so a group may be only a fragment of its pathway. Arrows are two-way because the pipeline did not curate directions.

1. dihydrofolate:NAD+ oxidoreductase, EC 1.5.1.3
   H(+) + NADH(2-) + folate ⇌ dihydrofolate(2-) + NAD(+)  (intracellular)
   Genes: ACIAD_RS02330

2. 5,6,7,8-tetrahydrofolate:NAD+ oxidoreductase, EC 1.5.1.3
   H(+) + NADH(2-) + dihydrofolate(2-) ⇌ (6S)-5,6,7,8-tetrahydrofolate + NAD(+)  (intracellular)
   Genes: ACIAD_RS02330

3. 5,6,7,8-tetrahydrofolate:NAD+ oxidoreductase, EC 1.5.1.3
   2 H(+) + 2 NADH(2-) + folate ⇌ (6S)-5,6,7,8-tetrahydrofolate + 2 NAD(+)  (intracellular)
   Genes: ACIAD_RS02330

4. 5,6,7,8-tetrahydrofolate:NADP+ oxidoreductase, EC 1.5.1.3
   H(+) + dihydrofolate(2-) + NADPH ⇌ NADP(+) + (6S)-5,6,7,8-tetrahydrofolate  (intracellular)
   Genes: ACIAD_RS02330 or MetaCyc_GJVV_477_MONOMER

5. dihydrofolate:NADP+ oxidoreductase, EC 1.5.1.3
   H(+) + NADPH + folate ⇌ dihydrofolate(2-) + NADP(+)  (intracellular)
   Genes: ACIAD_RS02330

6. 7,8-dihydropteroate:L-glutamate ligase (ADP-forming), EC 6.3.2.12, 6.3.2.17
   H(+) + dihydrofolate(2-) + ADP + phosphate ⇌ ATP + L-glutamate + 7,8-dihydropteroate  (intracellular)
   Genes: folC or MetaCyc_GJVV_601_MONOMER

7. 2-amino-4-hydroxy-6-hydroxymethyl-7,8-dihydropteridine-diphosphate:4-aminobenzoate 2-amino-4-hydroxydihydropteridine-6-methenyltransferase, EC 2.5.1.15
   2-Amino-4-hydroxy-6-hydroxymethyl-7,8-dihydropteridine diphosphate + 4-aminobenzoate ⇌ diphosphate(3-) + 7,8-dihydropteroate  (intracellular)
   Genes: folP or MetaCyc_GJVV_2645_MONOMER

8. 2-amino-4-hydroxy-6-hydroxymethyl-7,8-dihydropteridine:4-aminobenzoate 2-amino-4-hydroxydihydropteridine-6-methenyltransferase, EC 2.5.1.15
   H2O + 7,8-dihydropteroate ⇌ 4-aminobenzoate + 2-amino-6-(hydroxymethyl)-7,8-dihydropteridin-4-ol  (intracellular)
   Genes: folP

9. ATP:2-amino-4-hydroxy-6-hydroxymethyl-7,8-dihydropteridine 6'-pyrophosphotransferase, EC 2.7.6.3
   H(+) + 2-Amino-4-hydroxy-6-hydroxymethyl-7,8-dihydropteridine diphosphate + AMP ⇌ ATP + 2-amino-6-(hydroxymethyl)-7,8-dihydropteridin-4-ol  (intracellular)
   Genes: ACIAD_RS11005 or folK or MetaCyc_GJVV_2256_MONOMER or MetaCyc_GJVV_2839_MONOMER

10. 2-amino-4-hydroxy-6-(D-erythro-1,2,3-trihydroxypropyl)-7,8-dihydropteridine glycolaldehyde-lyase, EC 4.1.2.25
   7,8-dihydroneopterin ⇌ glycolaldehyde + 2-amino-6-(hydroxymethyl)-7,8-dihydropteridin-4-ol  (intracellular)
   Genes: folB or MetaCyc_GJVV_2257_MONOMER

11. 4-amino-4-deoxychorismate pyruvate-lyase, EC 4.1.3.38
   H(+) + pyruvate + 4-aminobenzoate ⇌ 4-amino-4-deoxychorismate(1-)  (intracellular)
   Genes: pabC or MetaCyc_GJVV_2412_MONOMER

12. chorismate:L-glutamine aminotransferase, EC 2.6.1.85
   chorismate(2-) + L-glutamine zwitterion ⇌ 4-amino-4-deoxychorismate(1-) + L-glutamate  (intracellular)
   Genes: ACIAD_RS03075 or MetaCyc_GJVV_628_MONOMER or MetaCyc_GJVV_853_MONOMER or MetaCyc_GJVV_2991_MONOMER

13. Tetrahydrofolyl-[Glu](n):L-glutamate gamma-ligase (ADP-forming), EC 6.3.2.17
   Tetrahydrofolyl-[Glu](n) + ATP + L-glutamate ⇌ Tetrahydrofolyl-[Glu](n) + ADP + phosphate  (intracellular)
   Genes: folC

14. Tetrahydrofolate:L-glutamate gamma-ligase (ADP-forming), EC 6.3.2.17
   ATP + (6S)-5,6,7,8-tetrahydrofolate + L-glutamate ⇌ a tetrahydrofolate-glutamate + ADP + phosphate  (intracellular)
   Genes: folC

15. GTP 8,9-lyase (cyclic pyranopterin monophosphate-forming), EC 4.1.99.18
   H2O + GTP ⇌ diphosphate(3-) + cyclic pyranopterin monophosphate hydrate  (intracellular)
   Genes: moaA

16. R09395
   cyclic pyranopterin monophosphate hydrate + 2 a sulfur acceptor ⇌ Molybdopterin  (intracellular)
   Genes: ACIAD_RS08770

17. R04638, EC 3.6.1.-, 3.6.1.n4
   H2O + 7,8-dihydroneopterin 3'-triphosphate(4-) ⇌ H(+) + diphosphate(3-) + 7,8-dihydroneopterin 3'-phosphate(2-)  (intracellular)

18. R04621, EC 3.6.1.-
   phosphate + 7,8-dihydroneopterin ⇌ 7,8-dihydroneopterin 3'-phosphate(2-) + H2O  (intracellular)

19. 5,6,7,8-tetrahydrofolate:NADP+ oxidoreductase, EC 1.5.1.3
   2 H(+) + 2 NADPH + folate ⇌ 2 NADP(+) + (6S)-5,6,7,8-tetrahydrofolate  (intracellular)
   Genes: ACIAD_RS02330

20. 7-aminomethyl-7-carbaguanine:NADP+ oxidoreductase, EC 1.7.1.13
   3 H(+) + 7-cyano-7-deazaguanine + 2 NADPH ⇌ 7-ammoniomethyl-7-deazaguanine + 2 NADP(+)  (intracellular)
   Genes: queF or MetaCyc_GJVV_2126_MONOMER

21. GTP 8,9-hydrolase, EC 3.5.4.16
   H(+) + H2O + GTP ⇌ Formamidopyrimidine nucleoside triphosphate  (intracellular)
   Genes: folE

22. formamidopyrimidine nucleoside triphosphate amidohydrolase, EC 3.5.4.16
   H2O + Formamidopyrimidine nucleoside triphosphate ⇌ 2 H(+) + formate + triaminopyrimidine triphosphate  (intracellular)
   Genes: folE

23. 2,5-Diaminopyrimidine nucleoside triphosphate mutase, EC 3.5.4.16
   H(+) + triaminopyrimidine triphosphate ⇌ 2,5-Diamino-6-(5'-triphosphoryl-3',4'-trihydroxy-2'-oxopentyl)- amino-4-oxopyrimidine  (intracellular)
   Genes: folE

24. 2-Amino-4-hydroxy-6-(erythro-1,2,3-trihydroxypropyl) dihydropteridine triphosphate hydrolase, EC 3.5.4.16
   H(+) + H2O + 7,8-dihydroneopterin 3'-triphosphate(4-) ⇌ 2,5-Diamino-6-(5'-triphosphoryl-3',4'-trihydroxy-2'-oxopentyl)- amino-4-oxopyrimidine  (intracellular)
   Genes: folE

25. 7-carboxy-7-carbaguanine:ammonia ligase (ADP-forming), EC 6.3.4.20
   H(+) + H2O + 7-cyano-7-deazaguanine + ADP + phosphate ⇌ NH4(+) + ATP + 7-carboxy-7-deazaguanine  (intracellular)
   Genes: queC

26. 6-carboxy-5,6,7,8-tetrahydropterin ammonia-lyase, EC 4.3.99.3
   H(+) + 6-carboxy-5,6,7,8-tetrahydropterin ⇌ NH4(+) + 7-carboxy-7-deazaguanine  (intracellular)
   Genes: queE

27. 2-amino-4-hydroxy-6-(erythro-1,2,3-trihydroxypropyl) dihydropteridine triphosphate lyase, EC 4.2.3.12
   H(+) + triphosphate(4-) + 6-pyruvoyl-5,6,7,8-tetrahydropterin ⇌ H(+) + 7,8-dihydroneopterin 3'-triphosphate(4-)  (intracellular)
   Genes: ACIAD_RS10760 or MetaCyc_GJVV_2206_MONOMER

28. 7,8-dihydroneopterin 3'-triphosphate acetaldehyde-lyase (6-carboxy-5,6,7,8-tetrahydropterin and triphosphate-forming), EC 4.1.2.50
   H(+) + H2O + 7,8-dihydroneopterin 3'-triphosphate(4-) ⇌ 2 H(+) + 6-carboxy-5,6,7,8-tetrahydropterin + triphosphate(4-) + acetaldehyde  (intracellular)
   Genes: ACIAD_RS10760